Organism: Chara braunii
Source: MapMan bin assignment (PLAZA 5.0)

Genes assigned to this bin (1):
- CBR_g4408

MapMan bin: Coenzyme metabolism > biotin biosynthesis > biotin:protein ligase
Identifier: 7.6.4
Parent bin: Coenzyme metabolism > biotin biosynthesis
